One subsystem of EMBL GEMs Streptomyces ghanaensis ATCC 14672, a genome-scale metabolic model of Streptomyces ghanaensis ATCC 14672: 20 reactions and 21 genes.
The model file names no subsystems; reactions are grouped by the subsystem or pathway that their identifiers have in BiGG, VMH, KEGG or MetaCyc, so a group may be only a fragment of its pathway.

1. 3-hydroxyisobutyryl-CoA hydrolase, EC 3.1.2.4
   H2O + (S)-3-Hydroxyisobutyryl-CoA → CoA + H+ + 3-Hydroxy-2-methylpropanoate  (cytosol)
   Genes: WP_004992247.1 or WP_004993019.1

2. 3-hydroxyisobutyrate dehydrogenase, EC 1.1.1.35
   NAD+ + 3-Hydroxy-2-methylpropanoate → H+ + NADH + (S)-Methylmalonate semialdehyde  (cytosol)

3. Acetolactate synthase, EC 2.2.1.6
   H+ + 2 Pyruvate → (S)-2-Acetolactate + CO2  (cytosol)
   Genes: (WP_004980898.1 and WP_004983099.1) or (WP_004983099.1 and WP_004983104.1)

4. Ketol-acid reductoisomerase (2,3-dihydroxy-3-methylbutanoate), EC 1.1.1.86
   (R)-2,3-Dihydroxy-3-methylbutanoate + NADP+ ⇌ (S)-2-Acetolactate + H+ + NADPH  (cytosol)
   Genes: WP_004983098.1

5. Acyl CoA dehydrogenase  isobutyryl CoA, EC 1.3.99.2
   O2 + 2 Isobutyryl-CoA → 2 H2O + 2 2-Methylprop-2-enoyl-CoA  (cytosol)
   Genes: WP_004987750.1 or WP_043495534.1

6. Dihydroxy-acid dehydratase (2,3-dihydroxy-3-methylbutanoate), EC 4.2.1.9
   (R)-2,3-Dihydroxy-3-methylbutanoate → 3-Methyl-2-oxobutanoate + H2O  (cytosol)
   Genes: WP_004984935.1 or WP_004989696.1

7. 2-isopropylmalate synthase, EC 2.3.3.13
   3-Methyl-2-oxobutanoate + Acetyl-CoA + H2O → 3-Carboxy-3-hydroxy-4-methylpentanoate + CoA + H+  (cytosol)
   Genes: WP_004983083.1 or WP_004988344.1

8. 2-isopropylmalate hydratase, EC 4.2.1.33
   2-Isopropylmaleate + H2O ⇌ 3-Carboxy-3-hydroxy-4-methylpentanoate  (cytosol)
   Genes: WP_004983039.1 and WP_004983040.1

9. Valine dehydrogenase, EC 1.4.1.23, 1.4.1.9
   H2O + NAD+ + L-Valine ⇌ 3-Methyl-2-oxobutanoate + H+ + NADH + Ammonium  (cytosol)
   Genes: WP_004986290.1

10. Valine transaminase, EC 2.6.1.6
   2-Oxoglutarate + L-Valine ⇌ 3-Methyl-2-oxobutanoate + L-Glutamate  (cytosol)
   Genes: WP_004983088.1 or WP_004990522.1

11. Isoleucine transaminase, EC 2.6.1.42
   2-Oxoglutarate + L-Isoleucine ⇌ (S)-3-Methyl-2-oxopentanoate + L-Glutamate  (cytosol)
   Genes: WP_004983088.1 or WP_004990522.1

12. Leucine transaminase, EC 2.6.1.67
   2-Oxoglutarate + L-Leucine ⇌ 4-Methyl-2-oxopentanoate + L-Glutamate  (cytosol)
   Genes: WP_004983088.1 or WP_004990522.1

13. L leucine dehydrogenase, EC 1.4.1.9
   H2O + L-Leucine + NAD+ ⇌ 4-Methyl-2-oxopentanoate + H+ + NADH + Ammonium  (cytosol)
   Genes: WP_004986290.1

14. 3-isopropylmalate dehydrogenase, EC 1.1.1.85
   3-Carboxy-2-hydroxy-4-methylpentanoate + NAD+ → 3-Carboxy-4-methyl-2-oxopentanoate + H+ + NADH  (cytosol)
   Genes: WP_004983090.1

15. 2-Oxo-4-methyl-3-carboxypentanoate decarboxylation, EC 1.1.1.85
   3-Carboxy-4-methyl-2-oxopentanoate + H+ → 4-Methyl-2-oxopentanoate + CO2  (cytosol)
   Genes: none (spontaneous)

16. 3-isopropylmalate dehydratase, EC 4.2.1.33
   3-Carboxy-2-hydroxy-4-methylpentanoate ⇌ 2-Isopropylmaleate + H2O  (cytosol)
   Genes: WP_004983039.1 and WP_004983040.1

17. L-threonine deaminase, EC 4.3.1.19
   L-Threonine → 2-Oxobutanoate + Ammonium  (cytosol)
   Genes: WP_004979546.1 or WP_004984067.1 or WP_004991898.1

18. 2-aceto-2-hydroxybutanoate synthase, EC 2.2.1.6
   2-Oxobutanoate + H+ + Pyruvate → (S)-2-Aceto-2-hydroxybutanoate + CO2  (cytosol)

19. Ketol-acid reductoisomerase (2-Acetolactate), EC 1.1.1.86
   (S)-2-Aceto-2-hydroxybutanoate + H+ + NADPH ⇌ (R)-2,3-Dihydroxy-3-methylpentanoate + NADP+  (cytosol)
   Genes: WP_004983098.1

20. Dihydroxy-acid dehydratase (2,3-dihydroxy-3-methylpentanoate), EC 4.2.1.9
   (R)-2,3-Dihydroxy-3-methylpentanoate → (S)-3-Methyl-2-oxopentanoate + H2O  (cytosol)
   Genes: WP_004984935.1 or WP_004989696.1

Genes: WP_004992247.1, WP_004993019.1, WP_004980898.1, WP_004983099.1, WP_004983104.1, WP_004987750.1, WP_043495534.1, WP_004984935.1, WP_004989696.1, WP_004983088.1, WP_004990522.1, WP_004983090.1, WP_004983039.1, WP_004983040.1, WP_004983083.1, WP_004988344.1, WP_004983098.1, WP_004986290.1, WP_004979546.1, WP_004984067.1, WP_004991898.1

Subsystem: Valine, leucine, and isoleucine metabolism